# Mismatch repair - Microbacterium elymi
KEGG pathway mely03430
Organism: Microbacterium elymi (Prokaryotes > Bacteria > Actinomycetota > Microbacterium)
The steps and any description are KEGG's general ones. This genome's genes are matched to them by orthology.
Only part of this genome's gene assignments is listed here.
Class: Genetic Information Processing > Replication and repair

DNA mismatch repair (MMR) is a highly conserved biological pathway that plays a key role in maintaining genomic stability. MMR corrects DNA mismatches generated during DNA replication, thereby preventing mutations from becoming permanent in dividing cells. MMR also suppresses homologous recombination and was recently shown to play a role in DNA damage signaling. Defects in MMR are associated with genome-wide instability, predisposition to certain types of cancer including HNPCC, resistance to certain chemotherapeutic agents, and abnormalities in meiosis and sterility in mammalian systems. The Escherichia coli MMR pathway has been extensively studied and is well characterized. In E. coli, the mismatch-activated MutS-MutL-ATP complex licenses MutH to incise the nearest unmethylated GATC sequence. UvrD and an exonuclease generate a gap. This gap is filled by pol III and DNA ligase. The GATC sites are then methylated by Dam. Several human MMR proteins have been identified based on their homology to E. coli MMR proteins. These include human homologs of MutS and MutL. Although E. coli MutS and MutL proteins are homodimers, human MutS and MutL homologs are heterodimers. The role of hemimethylated dGATC sites as a signal for strand discrimination is not conserved from E. coli to human. Human MMR is presumed to be nick-directed in vivo, and is thought to discriminate daughter and template strands using a strand-specific nick.

Genes:
- L2X98_32010: DNA polymerase III subunit delta' [K02341; EC 2.7.7.7]
- L2X98_19735: exonuclease domain-containing protein [K02342; EC 2.7.7.7]
- L2X98_34130: exonuclease domain-containing protein [K02342; EC 2.7.7.7]
- L2X98_19805: exodeoxyribonuclease VII small subunit [K03602; EC 3.1.11.6]
